Riboflavin metabolism - Moritella yayanosii
KEGG pathway mya00740
Organism: Moritella yayanosii (Prokaryotes > Bacteria > other Gammaproteobacteria > Moritella)
Derived from the reference map by orthology, which does not show that the pathway is active here.
Class: Metabolism > Metabolism of cofactors and vitamins

Riboflavin biosynthesis, plants and bacteria, GTP => riboflavin/FMN/FAD (module M00125, complete in this genome)
Step 1: GTP => 2,5-Diamino-6-(5-phospho-D-ribosylamino)pyrimidin-4(3H)-one. GTP + 4 H2O <=> Formate + 2,5-Diamino-6-(5-phospho-D-ribosylamino)pyrimidin-4(3H)-one + 2 Orthophosphate (R00425, EC 3.5.4.25). Catalysed by GTP cyclohydrolase II: ribA (MORIYA_3491); 3,4-dihydroxy 2-butanone 4-phosphate synthase / GTP cyclohydrolase II: ribB (MORIYA_3716).
Step 2: 2,5-Diamino-6-(5-phospho-D-ribosylamino)pyrimidin-4(3H)-one => 5-Amino-6-(5'-phosphoribosylamino)uracil. 2,5-Diamino-6-(5-phospho-D-ribosylamino)pyrimidin-4(3H)-one + H2O <=> 5-Amino-6-(5'-phosphoribosylamino)uracil + Ammonia (R03459, EC 3.5.4.26). Catalysed by diaminohydroxyphosphoribosylaminopyrimidine deaminase / 5-amino-6-(5-phosphoribosylamino)uracil reductase: ribD (MORIYA_3714).
Step 3: 5-Amino-6-(5'-phosphoribosylamino)uracil => 5-Amino-6-(5'-phospho-D-ribitylamino)uracil. 5-Amino-6-(5'-phospho-D-ribitylamino)uracil + NADP+ <=> 5-Amino-6-(5'-phosphoribosylamino)uracil + NADPH + H+ (R03458, EC 1.1.1.193). Catalysed by diaminohydroxyphosphoribosylaminopyrimidine deaminase / 5-amino-6-(5-phosphoribosylamino)uracil reductase: ribD.
Step 4: 5-Amino-6-(5'-phospho-D-ribitylamino)uracil => 5-Amino-6-(1-D-ribitylamino)uracil. 5-Amino-6-(5'-phospho-D-ribitylamino)uracil + H2O <=> 5-Amino-6-(1-D-ribitylamino)uracil + Orthophosphate (R07280, EC 3.1.3.104). Catalysed by FMN hydrolase / 5-amino-6-(5-phospho-D-ribitylamino)uracil phosphatase: MORIYA_0373, MORIYA_3058.
Step 5: New starting compound: D-Ribulose 5-phosphate => L-3,4-Dihydroxybutan-2-one 4-phosphate. D-Ribulose 5-phosphate <=> L-3,4-Dihydroxybutan-2-one 4-phosphate + Formate (R07281, EC 4.1.99.12). Catalysed by 3,4-dihydroxy 2-butanone 4-phosphate synthase: ribB (MORIYA_1890); 3,4-dihydroxy 2-butanone 4-phosphate synthase / GTP cyclohydrolase II: ribB.
Step 6: 5-Amino-6-(1-D-ribitylamino)uracil + L-3,4-Dihydroxybutan-2-one 4-phosphate => 6,7-Dimethyl-8-(D-ribityl)lumazine. 5-Amino-6-(1-D-ribitylamino)uracil + L-3,4-Dihydroxybutan-2-one 4-phosphate <=> 6,7-Dimethyl-8-(D-ribityl)lumazine + 2 H2O + Orthophosphate (R04457, EC 2.5.1.78). Catalysed by 6,7-dimethyl-8-ribityllumazine synthase: ribH (MORIYA_3717).
Step 7: 6,7-Dimethyl-8-(D-ribityl)lumazine => Riboflavin. 2 6,7-Dimethyl-8-(D-ribityl)lumazine <=> Riboflavin + 5-Amino-6-(1-D-ribitylamino)uracil (R00066, EC 2.5.1.9). Catalysed by riboflavin synthase: ribC (MORIYA_0925), ribE (MORIYA_3715).
Step 8: Riboflavin => FMN. ATP + Riboflavin <=> ADP + FMN (R00549, EC 2.7.1.26). Catalysed by riboflavin kinase / FMN adenylyltransferase: ribF (MORIYA_2493).
Step 9: FMN => FAD. ATP + FMN <=> Diphosphate + FAD (R00161, EC 2.7.7.2). Catalysed by riboflavin kinase / FMN adenylyltransferase: ribF.

Further reactions
- FMN => Riboflavin. FMN + H2O <=> Riboflavin + Orthophosphate (R00548, EC 3.1.3.102). Catalysed by FMN hydrolase / 5-amino-6-(5-phospho-D-ribitylamino)uracil phosphatase: MORIYA_0373, MORIYA_3058.
- Riboflavin => Reduced riboflavin. Reduced riboflavin + NADP+ <=> Riboflavin + NADPH + H+ (R05707, EC 1.5.1.41). Catalysed by NAD(P)H-flavin reductase: fre (MORIYA_3040).
- FMN => Reduced FMN. Reduced FMN + NAD+ <=> FMN + NADH + H+ (R05705, EC 1.5.1.41). Catalysed by NAD(P)H-flavin reductase: fre.
- Reduced FMN => Dimethylbenzimidazole. Reduced FMN + Oxygen <=> Dimethylbenzimidazole + D-Erythrose 4-phosphate + H2O (R09083, EC 1.13.11.79). Catalysed by 5,6-dimethylbenzimidazole synthase: bluB (MORIYA_4222).
- Dimethylallyl phosphate + Reduced FMN => Prenylated FMNH2. Dimethylallyl phosphate + Reduced FMN <=> Prenylated FMNH2 + Orthophosphate (R11225, EC 2.5.1.129). Catalysed by flavin prenyltransferase: ubiX (MORIYA_3651).
- Riboflavin => Reduced riboflavin. Reduced riboflavin + NAD+ <=> Riboflavin + NADH + H+ (R09750, EC 1.5.1.41). Catalysed by NAD(P)H-flavin reductase: fre.
- Dimethylallyl diphosphate => Dimethylallyl phosphate. Dimethylallyl diphosphate + H2O <=> Dimethylallyl phosphate + Orthophosphate (R12896, EC 3.6.1.-). Catalysed by ADP-ribose diphosphatase: nudF (MORIYA_3408).

Compounds on the reference map, across all species
FAD; GTP; FMN; D-Ribulose 5-phosphate; Dimethylallyl diphosphate; Riboflavin; Ribitol; Reduced riboflavin; 5-Amino-6-(5'-phosphoribosylamino)uracil; 2,5-Diamino-6-(5-phospho-D-ribosylamino)pyrimidin-4(3H)-one; FADH2; Prenol; Lumichrome; Reduced FMN; Dimethylbenzimidazole; 6,7-Dimethyl-8-(D-ribityl)lumazine; 5-Amino-6-(5'-phospho-D-ribitylamino)uracil; 5-Amino-6-(1-D-ribitylamino)uracil; 7-Hydroxy-6-methyl-8-ribityllumazine; L-3,4-Dihydroxybutan-2-one 4-phosphate; 2-Amino-5-formylamino-6-(5-phospho-D-ribosylamino)pyrimidin-4(3H)-one; 2,5-Diamino-6-(5-phospho-D-ribitylamino)pyrimidin-4(3H)-one; Dimethylallyl phosphate; Prenylated FMNH2

Modules complete in this genome
- Riboflavin biosynthesis, plants and bacteria, GTP => riboflavin/FMN/FAD (M00125)

Related pathways
- Pentose phosphate pathway; Pentose and glucuronate interconversions; Purine metabolism; Porphyrin metabolism; Terpenoid backbone biosynthesis
